Gluconeogenesis in endosymbiont of Tevnia jerichonana (vent Tica)

Class: Carbohydrate biosynthesis. Proteins placed by automatic annotation (unreviewed entries).

Member: pyruvate, water dikinase (EC 2.7.9.2). Genes: ppsA1 (TevJSym_ay00140, G2FHY6), ppsA2 (TevJSym_br00090, G2FJL2)
  pyruvate + ATP + H2O = phosphoenolpyruvate + AMP + phosphate + 2 H(+) [RHEA:11364]
Member: glucose-6-phosphate isomerase (EC 5.3.1.9). Genes: pgi (TevJSym_ac01050, G2FCH9)
  alpha-D-glucose 6-phosphate = beta-D-fructose 6-phosphate [RHEA:11816]
Member: triose-phosphate isomerase (EC 5.3.1.1). Genes: tpiA (TevJSym_ap00650, G2FGC3)
  D-glyceraldehyde 3-phosphate = dihydroxyacetone phosphate [RHEA:18585]
